A KEGG organism pathway
Organism: Kutzneria albida (Prokaryotes > Bacteria > Actinomycetota > Kutzneria)
Genes are placed on KEGG's reference pathway by orthology. The organism may not use every step.

Reactions:
- Benzaldehyde => Benzoate. Benzaldehyde + NAD+ + H2O <=> Benzoate + NADH + H+ (R01419, EC 1.2.1.28). Catalysed by benzaldehyde dehydrogenase (NAD): KALB_1186, KALB_2216.
- 3-Hydroxybenzaldehyde => 3-Hydroxybenzoate. 3-Hydroxybenzaldehyde + NAD+ + H2O <=> 3-Hydroxybenzoate + NADH + H+ (R07667, EC 1.2.1.28). Catalysed by benzaldehyde dehydrogenase (NAD): KALB_1186, KALB_2216.
- 4-Hydroxybenzaldehyde => 4-Hydroxybenzoate. 4-Hydroxybenzaldehyde + NAD+ + H2O <=> 4-Hydroxybenzoate + NADH + H+ (R01293, EC 1.2.1.28). Catalysed by benzaldehyde dehydrogenase (NAD): KALB_1186, KALB_2216.
- 3-Chloro-2-methyldienelactone => 3-Chloro-2-methylmaleylacetate. 3-Chloro-2-methyldienelactone + H2O <=> 3-Chloro-2-methylmaleylacetate (R09220, EC 3.1.1.45). Catalysed by carboxymethylenebutenolidase: KALB_3014, KALB_4597, KALB_650, KALB_183.
- 2-Chloro-5-methyl-cis-dienelactone => 2-Chloro-5-methylmaleylacetate. 2-Chloro-5-methyl-cis-dienelactone + H2O <=> 2-Chloro-5-methylmaleylacetate (R09222, EC 3.1.1.45). Catalysed by carboxymethylenebutenolidase: KALB_3014, KALB_4597, KALB_650, KALB_183.
- 2-Chloro-5-methylmaleylacetate => 5-Methylmaleylacetate. 2-Chloro-5-methylmaleylacetate + NADH + H+ <=> 5-Methylmaleylacetate + NAD+ + Hydrochloric acid (R09223, EC 1.3.1.32). Catalysed by maleylacetate reductase: KALB_5077.
- 5-Methylmaleylacetate => 2-Methyl-3-oxoadipate. 5-Methylmaleylacetate + NADH + H+ <=> 2-Methyl-3-oxoadipate + NAD+ (R09224, EC 1.3.1.32). Catalysed by maleylacetate reductase: KALB_5077.

Name of this pathway: Toluene degradation - Kutzneria albida
KEGG pathway kal00623
Class: Metabolism > Xenobiotics biodegradation and metabolism
